Viral life cycle - HIV-1 - Atta cephalotes (leaf cutting ant)
KEGG pathway acep03250
Organism: Atta cephalotes (leaf cutting ant) (Eukaryotes > Animals > Insects > Hymenoptera)
The steps and any description are KEGG's general ones. This genome's genes are matched to them by orthology.
Class: Genetic Information Processing > Information processing in viruses

Interactions and regulation (reference wiring, genes placed by orthology)
Hrs binds TSG101.
Tnpo-SR binds Cpsf6.
Cpsf6 binds Tnpo-SR.
Ran binds emb.
Cdk9 phosphorylates Nelf-A group (Nelf-A, NELF-B, TH1, Nelf-E) and spt4/Spt5/105626062 [SUPT5H].

Genes
BicD (105622395): protein bicaudal D [K18739]
Jasper (105618736): LOW QUALITY PROTEIN: PC4 and SFRS1-interacting protein [K25057]
105620407: putative peptidyl-prolyl cis-trans isomerase dodo [K09578; EC 5.2.1.8]
Snr1 (105618076): SWI/SNF-related matrix-associated actin-dependent regulator of chromatin subfamily B member 1 [K11648]
Cpsf6 (105624752): cleavage and polyadenylation specificity factor subunit CG7185 [K14398]
Tnpo-SR (105625644): transportin-3 [K15436]
105622922: E3 SUMO-protein ligase RanBP2-like [K12172; EC 2.3.2.-]
105619335: nuclear pore complex protein Nup153 [K14296]
105626244: CREB-binding protein [K04498; EC 2.3.1.48]
105627846: histone acetyltransferase KAT2A-like [K06062; EC 2.3.1.48]
105627856: histone acetyltransferase KAT2A-like [K06062; EC 2.3.1.48]
Cdk9 (105623784): cyclin-dependent kinase 9 [K02211; EC 2.7.11.22, 2.7.11.23]
105624258: uncharacterized protein LOC105624258 [K15188]
Su(Tpl) (105619066): RNA polymerase II elongation factor Ell [K15183]
ear (105619392): protein AF-9 [K15187]
Nelf-A (105618584): negative elongation factor A [K15179]
NELF-B (105626766): negative elongation factor B [K15180]
TH1 (105619334): negative elongation factor D [K15181]
Nelf-E (105622289): negative elongation factor E [K15182]
spt4 (105623064): transcription elongation factor SPT4 [K15171]
Spt5 (105626051): LOW QUALITY PROTEIN: transcription elongation factor SPT5-like [K15172]
105626062: LOW QUALITY PROTEIN: transcription elongation factor SPT5-like [K15172]
emb (105625001): exportin-1 [K14290]
Ran (105622619): GTP-binding nuclear protein Ran [K07936]
105626928: furin-like protease 1, isoform 1-CRR [K01349; EC 3.4.21.75]
Hrs (105620786): hepatocyte growth factor-regulated tyrosine kinase substrate [K12182]
TSG101 (105620174): tumor susceptibility gene 101 protein [K12183]
Vps20 (105625165): charged multivesicular body protein 6 [K12195]
shrb (105617735): charged multivesicular body protein 4c [K12194]
ALiX (105623701): programmed cell death 6-interacting protein [K12200]
Vps4 (105623898): vacuolar protein sorting-associated protein 4A [K12196]
